Protein translocation > endoplasmic reticulum > co-translational insertion system > Sec61 subcomplex
Zea mays, MapMan bin assignment (MapMan store resource 537)

Identifier: 23.3.1.3
Parent bin: Protein translocation > endoplasmic reticulum > co-translational insertion system
Child terms with annotated genes: Protein translocation > endoplasmic reticulum > co-translational insertion system > Sec61 subcomplex > subunit alpha (3); Protein translocation > endoplasmic reticulum > co-translational insertion system > Sec61 subcomplex > subunit beta (5); Protein translocation > endoplasmic reticulum > co-translational insertion system > Sec61 subcomplex > subunit gamma (4)

Protein translocation > endoplasmic reticulum > co-translational insertion system > Sec61 subcomplex > subunit alpha (3):
- LOC100276798 (SecY protein transport family protein)
- LOC100280289 (uncharacterized LOC100280289)
- LOC100217058 (SecY protein transport family protein)

Protein translocation > endoplasmic reticulum > co-translational insertion system > Sec61 subcomplex > subunit beta (5):
LOC100193246, LOC100280873, LOC100285315, LOC100286118, LOC103651507

Protein translocation > endoplasmic reticulum > co-translational insertion system > Sec61 subcomplex > subunit gamma (4):
- LOC100284544 (protein transport protein SEC61 gamma subunit)
- LOC100192024 (uncharacterized LOC100192024)
- LOC100280916 (protein transport protein SEC61 gamma subunit)
- LOC100282298 (protein transport protein SEC61 gamma subunit)
